L-lysine biosynthesis via DAP pathway in Neonectria ditissima

Class: Amino-acid biosynthesis. Proteins placed by automatic annotation (unreviewed entries).

Sub-pathway: (S)-tetrahydrodipicolinate from L-aspartate
Step 2 of 4: aspartate-semialdehyde dehydrogenase (EC 1.2.1.11). Genes: AK830_g7768 (A0A0P7ALX6)
  L-aspartate 4-semialdehyde + phosphate + NADP(+) = 4-phospho-L-aspartate + NADPH + H(+) [RHEA:24284]
